One subsystem of EMBL GEMs Streptomyces atratus OK008, a genome-scale metabolic model of Streptomyces atratus OK008: 9 reactions and 11 genes.
The model file names no subsystems; reactions are grouped by the subsystem or pathway that their identifiers have in BiGG, VMH, KEGG or MetaCyc, so a group may be only a fragment of its pathway.

- 2-Dehydro-3-deoxy-D-gluconate 6-phosphate => Glyceraldehyde 3-phosphate + Pyruvate in the cytosol. 2-dehydro-3-deoxy-phosphogluconate aldolase (EC 4.1.2.55), encoded by WP_037694500.1.
- Glyceraldehyde 3-phosphate + Sedoheptulose 7-phosphate <=> D-Erythrose 4-phosphate + D-Fructose 6-phosphate in the cytosol. Transaldolase (EC 2.2.1.2), encoded by WP_037691739.1.
- D-Erythrose 4-phosphate + D-Xylulose 5-phosphate <=> D-Fructose 6-phosphate + Glyceraldehyde 3-phosphate in the cytosol. Transketolase (EC 2.2.1.1), encoded by WP_037691737.1 or (WP_037696359.1 and WP_037696362.1).
- Alpha-D-Ribose 5-phosphate + D-Xylulose 5-phosphate <=> Glyceraldehyde 3-phosphate + Sedoheptulose 7-phosphate in the cytosol. Transketolase (EC 2.2.1.1), encoded by WP_037691737.1 or (WP_037696359.1 and WP_037696362.1).
- D-Glucose 6-phosphate + NADP+ <=> 6-phospho-D-glucono-1,5-lactone + H+ + NADPH in the cytosol. Glucose 6-phosphate dehydrogenase (EC 1.1.1.49), encoded by WP_037691741.1.
- 6-phospho-D-glucono-1,5-lactone + H2O => 6-Phospho-D-gluconate + H+ in the cytosol. 6-phosphogluconolactonase (EC 3.1.1.31), encoded by WP_037691745.1 or WP_037698383.1.
- 6-Phospho-D-gluconate + NADP+ => CO2 + NADPH + D-Ribulose 5-phosphate in the cytosol. Phosphogluconate dehydrogenase (EC 1.1.1.44), encoded by WP_037702073.1.
- D-Ribulose 5-phosphate <=> D-Xylulose 5-phosphate in the cytosol. Ribulose 5-phosphate 3-epimerase (EC 5.1.3.1), encoded by WP_037695286.1.
- Alpha-D-Ribose 5-phosphate <=> D-Ribulose 5-phosphate in the cytosol. Ribose-5-phosphate isomerase (EC 5.3.1.6), encoded by WP_037698231.1.

Genes: WP_037694500.1, WP_037691741.1, WP_037702073.1, WP_037691745.1, WP_037698383.1, WP_037695286.1, WP_037698231.1, WP_037691739.1, WP_037691737.1, WP_037696359.1, WP_037696362.1

Subsystem: Pentose phosphate pathway